Organism: Talaromyces islandicus. Proteins placed by automatic annotation (unreviewed entries).

Other members. Genes: PISL3812_00338 (A0A0U1LKY8), PISL3812_01506 (A0A0U1LMB4), PISL3812_01031 (A0A0U1LMN2), PISL3812_01724 (A0A0U1LN68), PISL3812_01176 (A0A0U1LNG8), PISL3812_02457 (A0A0U1LPZ1), RSP5 (PISL3812_02326, A0A0U1LRZ3), PISL3812_05589 (A0A0U1LZ03), PISL3812_05613 (A0A0U1LZK2), PISL3812_05833 (A0A0U1LZR6), PISL3812_07074 (A0A0U1M354), PISL3812_07681 (A0A0U1M517), PISL3812_07790 (A0A0U1M5C2), PISL3812_09169 (A0A0U1M8Y1), PISL3812_09301 (A0A0U1M9B5), PISL3812_09575 (A0A0U1MA36), PISL3812_09348 (A0A0U1MB40)

Pathway: protein ubiquitination (protein modification) in Talaromyces islandicus.
